A KEGG organism pathway
Organism: Leeuwenhoekiella obamensis FRT2
Derived from the reference map by orthology, which does not show that the pathway is active here.
Only part of this genome's gene assignments is listed here.

[Reactions]
* NADP+ => NADPH. 6-Phospho-D-gluconate + NADP+ <=> D-Ribulose 5-phosphate + CO2 + NADPH + H+ (R01528, EC 1.1.1.44). Catalysed by 6-phosphogluconate dehydrogenase: gndA (FRT2_04900).

This pathway is Glutathione metabolism - Leeuwenhoekiella obamensis FRT2.
KEGG pathway lom00480
Class: Metabolism > Metabolism of other amino acids
